A KEGG organism pathway
Organism: Hippoglossus stenolepis (Pacific halibut) (Eukaryotes > Animals > Fishes > other Teleostei)
Derived from the reference map by orthology, which does not show that the pathway is active here.

## Genes
pold1 (118123854): DNA polymerase delta catalytic subunit [K02327; EC 2.7.7.7]
pold2 (118114660): DNA polymerase delta subunit 2 [K02328]
ssbp1 (118101849): single-stranded DNA-binding protein, mitochondrial [K03111]
pold3 (118118296): DNA polymerase delta subunit 3 [K03504]
pold4 (118101079): DNA polymerase delta subunit 4 [K03505]
pcna (118115536): proliferating cell nuclear antigen [K04802]
rpa1 (118105881): replication protein A 70 kDa DNA-binding subunit [K07466]
118121934: replication protein A 70 kDa DNA-binding subunit isoform X1 [K07466]
mlh1 (118119437): DNA mismatch repair protein MLH1 [K08734]
msh2 (118100354): DNA mismatch repair protein MSH2 [K08735]
msh3 (118115207): DNA mismatch repair protein MSH3 [K08736]
msh6 (118118862): DNA mismatch repair protein MSH6 [K08737]
mlh3 (118116884): DNA mismatch repair protein MLH3 [K08739]
rpa2 (118114001): replication factor A2 [K10739]
118124908: replication factor A2 [K10739]
rpa3 (118125265): replication factor A3 [K10740]
exo1 (118118613): exonuclease 1 [K10746; EC 3.1.-.-]
lig1 (118117535): LOW QUALITY PROTEIN: DNA ligase 1 [K10747; EC 6.5.1.1, 6.5.1.6, 6.5.1.7]
rfc1 (118098060): replication factor C subunit 1 [K10754]
rfc2 (118110481): replication factor C subunit 2 [K10755]
rfc4 (118121578): replication factor C subunit 4 [K10755]
rfc3 (118121969): replication factor C subunit 3 [K10756]
rfc5 (124852421): replication factor C subunit 5 [K10756]
pms2 (118101100): DNA mismatch repair protein PMS2 [K10858]

The pathway described above: Mismatch repair - Hippoglossus stenolepis (Pacific halibut)
KEGG pathway hsp03430
Class: Genetic Information Processing > Replication and repair
